Pathway: Pyruvate metabolism - Buttiauxella selenatireducens
KEGG pathway bsel00620
Organism: Buttiauxella selenatireducens (Prokaryotes > Bacteria > Enterobacteria > Buttiauxella)
Projected from a reference pathway through KEGG orthologs, so not all of it need apply to this organism.
Only part of this genome's gene assignments is listed here.
Class: Metabolism > Carbohydrate metabolism

Pyruvate oxidation, pyruvate => acetyl-CoA (module M00307, complete in this genome)
Step 1: Pyruvate + Thiamin diphosphate => 2-(alpha-Hydroxyethyl)thiamine diphosphate. Pyruvate + Thiamin diphosphate <=> 2-(alpha-Hydroxyethyl)thiamine diphosphate + CO2 (R00014, EC 1.2.4.1). Catalysed by pyruvate dehydrogenase E1 component: aceE (RHD99_19950).
Step 2: 2-(alpha-Hydroxyethyl)thiamine diphosphate + Enzyme N6-(lipoyl)lysine <=> [Dihydrolipoyllysine-residue acetyltransferase] S-acetyldihydrolipoyllysine + Thiamin diphosphate (R03270, EC 1.2.4.1). Catalysed by pyruvate dehydrogenase E1 component: aceE.
Step 3: [Dihydrolipoyllysine-residue acetyltransferase] S-acetyldihydrolipoyllysine <=> Acetyl-CoA + Enzyme N6-(dihydrolipoyl)lysine. Acetyl-CoA + Enzyme N6-(dihydrolipoyl)lysine <=> CoA + [Dihydrolipoyllysine-residue acetyltransferase] S-acetyldihydrolipoyllysine (R02569, EC 2.3.1.12). Catalysed by pyruvate dehydrogenase E2 component (dihydrolipoyllysine-residue acetyltransferase): aceF (RHD99_19945).
- Alternative to steps 1-3: Pyruvate => Acetyl-CoA. Pyruvate + CoA + NAD+ <=> Acetyl-CoA + CO2 + NADH + H+ (R00209, EC 1.2.1.104). Catalysed by pyruvate dehydrogenase E1 component: aceE; dihydrolipoyl dehydrogenase: lpdA (RHD99_19940); pyruvate dehydrogenase E2 component (dihydrolipoyllysine-residue acetyltransferase): aceF. Alternatively: 2 Reduced ferredoxin + Acetyl-CoA + CO2 + 2 H+ <=> 2 Oxidized ferredoxin + Pyruvate + CoA (R01196, EC 1.2.7.1). Catalysed by pyruvate-ferredoxin/flavodoxin oxidoreductase: nifJ (RHD99_12305). Alternatively: Pyruvate + CoA + Oxidized flavodoxin <=> Acetyl-CoA + CO2 + Reduced flavodoxin (R10866, EC 1.2.8.1). Catalysed by pyruvate-ferredoxin/flavodoxin oxidoreductase: nifJ.
Step 4: Enzyme N6-(dihydrolipoyl)lysine <=> Enzyme N6-(lipoyl)lysine. Enzyme N6-(dihydrolipoyl)lysine + NAD+ <=> Enzyme N6-(lipoyl)lysine + NADH + H+ (R07618, EC 1.8.1.4). Catalysed by dihydrolipoyl dehydrogenase: lpdA.

Phosphate acetyltransferase-acetate kinase pathway, acetyl-CoA => acetate (module M00579, complete in this genome)
Step 1: Acetyl-CoA <=> Acetyl phosphate. Acetyl-CoA + Orthophosphate <=> CoA + Acetyl phosphate (R00230, EC 2.3.1.8). Catalysed by phosphotransacetylase: pta (RHD99_14185); phosphate acetyltransferase: pta (RHD99_06845).
Step 2: Acetyl phosphate <=> Acetate. ATP + Acetate <=> ADP + Acetyl phosphate (R00315, EC 2.7.2.1). Catalysed by acetate kinase: ackA (RHD99_06850).

CAM (Crassulacean acid metabolism), dark (module M00168, complete in this genome)
Step 1: Phosphoenolpyruvate + CO2 => Oxaloacetate. Orthophosphate + Oxaloacetate <=> H2O + Phosphoenolpyruvate + CO2 (R00345, EC 4.1.1.31). Catalysed by phosphoenolpyruvate carboxylase: ppc (RHD99_23180).
Step 2: Oxaloacetate <=> (S)-Malate. (S)-Malate + NAD+ <=> Oxaloacetate + NADH + H+ (R00342, EC 1.1.1.37). Catalysed by malate dehydrogenase: mdh (RHD99_02240).

Further reactions
- (S)-Malate <=> Pyruvate + CO2. (S)-Malate + NADP+ <=> Pyruvate + CO2 + NADPH + H+ (R00216, EC 1.1.1.40). Catalysed by malate dehydrogenase (oxaloacetate-decarboxylating)(NADP+): maeB (RHD99_06105).
- Pyruvate <=> Phosphoenolpyruvate. ATP + Pyruvate + H2O <=> AMP + Phosphoenolpyruvate + Orthophosphate (R00199, EC 2.7.9.2). Catalysed by pyruvate, water dikinase: ppsA (RHD99_14250).
- Phosphoenolpyruvate => Pyruvate. ATP + Pyruvate <=> ADP + Phosphoenolpyruvate (R00200, EC 2.7.1.40). Catalysed by pyruvate kinase: pyk (RHD99_09890), pykF (RHD99_14060).
- Acetyl phosphate => Acetate. Acetyl phosphate + H2O <=> Acetate + Orthophosphate (R00317, EC 3.6.1.7). Catalysed by acylphosphatase: yccX (RHD99_16245).
- Acetyl-CoA + Formate <=> Pyruvate. Acetyl-CoA + Formate <=> CoA + Pyruvate (R00212, EC 2.3.1.54). Catalysed by formate C-acetyltransferase: pflB (RHD99_03650), pflB (RHD99_16535).
- Acetate <=> Acetyl adenylate. ATP + Acetate <=> Diphosphate + Acetyl adenylate (R00316, EC 6.2.1.1). Catalysed by acetyl-CoA synthetase: acs (RHD99_22100).
- Acetyl adenylate <=> Acetyl-CoA. Acetyl adenylate + CoA <=> AMP + Acetyl-CoA (R00236, EC 6.2.1.1). Catalysed by acetyl-CoA synthetase: acs.
- Acetyl-CoA => (S)-Malate. (S)-Malate + CoA <=> Acetyl-CoA + H2O + Glyoxylate (R00472, EC 2.3.3.9). Catalysed by malate synthase: aceB (RHD99_22425).
- Pyruvate => Acetate. Pyruvate + Ubiquinone + H2O <=> Acetate + Ubiquinol + CO2 (R03145, EC 1.2.5.1). Catalysed by pyruvate dehydrogenase (quinone): poxB (RHD99_16675).
- Acetyl-CoA => Malonyl-CoA. ATP + Acetyl-CoA + HCO3- <=> ADP + Orthophosphate + Malonyl-CoA (R00742, EC 6.4.1.2). Catalysed by acetyl-CoA carboxylase, biotin carboxylase subunit: accC (RHD99_02135); acetyl-CoA carboxylase carboxyl transferase subunit beta: accD (RHD99_06760); acetyl-CoA carboxylase biotin carboxyl carrier protein: accB (RHD99_02140); acetyl-CoA/propionyl-CoA/long-chain acyl-CoA carboxylase, biotin carboxylase, biotin carboxyl carrier protein: RHD99_04765.
- Acetyl-CoA => alpha-Isopropylmalate. alpha-Isopropylmalate + CoA <=> Acetyl-CoA + 3-Methyl-2-oxobutanoic acid + H2O (R01213, EC 2.3.3.13). Catalysed by 2-isopropylmalate synthase: leuA (RHD99_20145).
- Pyruvate <=> (R)-Lactate. (R)-Lactate + Quinone <=> Pyruvate + Hydroquinone (R11591, EC 1.1.5.12). Catalysed by D-lactate dehydrogenase (quinone): dld (RHD99_17025).
- (R)-Lactate <=> Pyruvate. (R)-Lactate + NAD+ <=> Pyruvate + NADH + H+ (R00704, EC 1.1.1.28). Catalysed by D-lactate dehydrogenase (quinone): dld.
- Oxaloacetate <=> Phosphoenolpyruvate. ATP + Oxaloacetate <=> ADP + Phosphoenolpyruvate + CO2 (R00341, EC 4.1.1.49). Catalysed by phosphoenolpyruvate carboxykinase (ATP): pckA (RHD99_01510).
- Phosphoenolpyruvate => Pyruvate. Nucleoside triphosphate + Pyruvate <=> NDP + Phosphoenolpyruvate (R02320, EC 2.7.1.40). Catalysed by pyruvate kinase: pyk, pykF.
- (S)-Malate <=> Fumarate. (S)-Malate <=> Fumarate + H2O (R01082, EC 4.2.1.2). Catalysed by fumarate hydratase D: fumD (RHD99_09805); fumarate hydratase, class II: fumC (RHD99_12755).
- Fumarate => Succinate. Quinone + Succinate <=> Hydroquinone + Fumarate (R02164, EC 1.3.5.1). Catalysed by succinate dehydrogenase flavoprotein subunit: frdA (RHD99_21525); succinate dehydrogenase iron-sulfur subunit: RHD99_21530; succinate dehydrogenase subunit C: frdC (RHD99_21535); succinate dehydrogenase subunit D: frdD (RHD99_21540).
- (S)-Lactate => Pyruvate. (S)-Lactate + 2 Ferricytochrome c <=> Pyruvate + 2 Ferrocytochrome c + 2 H+ (R00196, EC 1.1.2.3). Catalysed by L-lactate dehydrogenase (cytochrome): lldD (RHD99_18335).
- Acetaldehyde <=> Acetyl-CoA. Acetaldehyde + CoA + NAD+ <=> Acetyl-CoA + NADH + H+ (R00228, EC 1.2.1.10). Catalysed by acetaldehyde dehydrogenase / alcohol dehydrogenase: adhE (RHD99_13020).
- Acetaldehyde <=> Acetate. Acetaldehyde + NADP+ + H2O <=> Acetate + NADPH + H+ (R00711, EC 1.2.1.-). Catalysed by aldehyde dehydrogenase: RHD99_00995.
- Ethanol <=> Acetaldehyde. Ethanol + NAD+ <=> Acetaldehyde + NADH + H+ (R00754, EC 1.1.1.1). Catalysed by S-(hydroxymethyl)glutathione dehydrogenase / alcohol dehydrogenase: RHD99_11390; acetaldehyde dehydrogenase / alcohol dehydrogenase: adhE; alcohol dehydrogenase, propanol-preferring: adhP (RHD99_04365).
- (R)-S-Lactoylglutathione => (R)-Lactate. (R)-S-Lactoylglutathione + H2O <=> Glutathione + (R)-Lactate (R01736, EC 3.1.2.6). Catalysed by hydroxyacylglutathione hydrolase: gloB (RHD99_19510).
- (R)-Lactaldehyde <=> Methylglyoxal. (R)-Lactaldehyde + NAD+ <=> Methylglyoxal + NADH + H+ (R02527, EC 1.1.1.79). Catalysed by glyoxylate/hydroxypyruvate reductase: ghrA (RHD99_15675).

Other genes on the map
- ghrB (RHD99_01080): glyoxylate/hydroxypyruvate/2-ketogluconate reductase [K00090; EC 1.1.1.79, 1.1.1.81, 1.1.1.215]

Modules complete in this genome
- Phosphate acetyltransferase-acetate kinase pathway, acetyl-CoA => acetate (M00579)
- CAM (Crassulacean acid metabolism), dark (M00168)
- Pyruvate oxidation, pyruvate => acetyl-CoA (M00307)
